Biosynthesis of vancomycin group antibiotics - Nocardiopsis alba
KEGG pathway nal01055
Organism: Nocardiopsis alba (Prokaryotes > Bacteria > Actinomycetota > Nocardiopsis)
Projected from a reference pathway through KEGG orthologs, so not all of it need apply to this organism.
Only part of this genome's gene assignments is listed here.
Class: Metabolism > Metabolism of terpenoids and polyketides

[Reactions]
  dTDP-glucose => dTDP-4-oxo-6-deoxy-D-glucose. dTDP-glucose <=> dTDP-4-oxo-6-deoxy-D-glucose + H2O (R06513, EC 4.2.1.46). Catalysed by dTDP-glucose 4,6-dehydratase: rfbB (B005_1446).
  dTDP-4-oxo-6-deoxy-D-glucose => dTDP-3,4-dioxo-2,6-dideoxy-D-glucose. dTDP-4-oxo-6-deoxy-D-glucose <=> dTDP-3,4-dioxo-2,6-dideoxy-D-glucose + H2O (R05518, EC 4.2.1.159). Catalysed by dTDP-4-dehydro-6-deoxy-alpha-D-glucopyranose 2,3-dehydratase: B005_1432.
  dTDP-3,4-dioxo-2,6-dideoxy-D-glucose => dTDP-3-amino-2,3,6-trideoxy-4-keto-D-glucose. dTDP-3,4-dioxo-2,6-dideoxy-D-glucose + L-Glutamate <=> dTDP-3-amino-2,3,6-trideoxy-4-keto-D-glucose + 2-Oxoglutarate (R06631, EC 2.6.1.-). Catalysed by dTDP-3-amino-2,3,6-trideoxy-4-keto-D-glucose/dTDP-3-amino-3,4,6-trideoxy-alpha-D-glucose/dTDP-2,6-dideoxy-D-kanosamine transaminase: B005_1433.
  dTDP-3-amino-2,3,6-trideoxy-4-keto-D-glucose => dTDP-3-amino-2,3,6-trideoxy-C-methyl-D-erythro-hexopyranos-4-ulose. dTDP-3-amino-2,3,6-trideoxy-4-keto-D-glucose + S-Adenosyl-L-methionine <=> dTDP-3-amino-2,3,6-trideoxy-C-methyl-D-erythro-hexopyranos-4-ulose + S-Adenosyl-L-homocysteine (R06627). Catalysed by methylation protein EvaC: B005_1439.
  3,5-Dihydroxyphenylglyoxylate => 3,5-Dihydroxy-phenylglycine. 3,5-Dihydroxy-phenylglycine + 2-Oxoglutarate <=> 3,5-Dihydroxyphenylglyoxylate + L-Glutamate (R06634, EC 2.6.1.103). Catalysed by (S)-3,5-dihydroxyphenylglycine transaminase: B005_2520.
  L-Tyrosine + 4-Hydroxyphenylglyoxylate => 3-(4-Hydroxyphenyl)pyruvate + L-4-Hydroxyphenylglycine. 4-Hydroxyphenylglyoxylate + L-Tyrosine <=> L-4-Hydroxyphenylglycine + 3-(4-Hydroxyphenyl)pyruvate (R06626, EC 2.6.1.103). Catalysed by (S)-3,5-dihydroxyphenylglycine transaminase: B005_2520.
